Pathway: Glycine, serine and threonine metabolism - Bartonella elizabethae
KEGG pathway bez00260
Organism: Bartonella elizabethae (Prokaryotes > Bacteria > Alphaproteobacteria > Bartonella)
Genes are placed on KEGG's reference pathway by orthology. The organism may not use every step.
Class: Metabolism > Amino acid metabolism

[Threonine biosynthesis, aspartate => homoserine => threonine (module M00018, complete in this genome)]
1) L-Aspartate => 4-Phospho-L-aspartate. ATP + L-Aspartate <=> ADP + 4-Phospho-L-aspartate (R00480, EC 2.7.2.4). Catalysed by aspartate kinase: ask (NCTC12898_00255).
2) 4-Phospho-L-aspartate => L-Aspartate 4-semialdehyde. L-Aspartate 4-semialdehyde + Orthophosphate + NADP+ <=> 4-Phospho-L-aspartate + NADPH + H+ (R02291, EC 1.2.1.11). Catalysed by aspartate-semialdehyde dehydrogenase: asd2 (NCTC12898_01158).
3) L-Aspartate 4-semialdehyde <=> L-Homoserine. L-Homoserine + NAD+ <=> L-Aspartate 4-semialdehyde + NADH + H+ (R01773, EC 1.1.1.3). Catalysed by homoserine dehydrogenase: hom (NCTC12898_00583). Alternatively: L-Homoserine + NADP+ <=> L-Aspartate 4-semialdehyde + NADPH + H+ (R01775, EC 1.1.1.3). Catalysed by homoserine dehydrogenase: hom.
4) L-Homoserine => O-Phospho-L-homoserine. ATP + L-Homoserine <=> ADP + O-Phospho-L-homoserine (R01771, EC 2.7.1.39). Catalysed by homoserine kinase type II: thrB (NCTC12898_00294).
5) O-Phospho-L-homoserine => L-Threonine. O-Phospho-L-homoserine + H2O <=> L-Threonine + Orthophosphate (R01466, EC 4.2.3.1). Catalysed by threonine synthase: thrC (NCTC12898_00301).

[Glycine cleavage system (module M00621, complete in this genome)]
1) Glycine + Lipoylprotein <=> [Protein]-S8-aminomethyldihydrolipoyllysine + CO2 (R03425, EC 1.4.4.2). Catalysed by glycine cleavage system P protein (glycine dehydrogenase): gcvP (NCTC12898_01151).
2) [Protein]-S8-aminomethyldihydrolipoyllysine + Tetrahydrofolate <=> Dihydrolipoylprotein + 5,10-Methylenetetrahydrofolate + Ammonia (R04125, EC 2.1.2.10). Catalysed by glycine cleavage system T protein (aminomethyltransferase): gcvT (NCTC12898_01153).
3) Dihydrolipoylprotein => Lipoylprotein. Dihydrolipoylprotein + NAD+ <=> Lipoylprotein + NADH + H+ (R03815, EC 1.8.1.4). Catalysed by dihydrolipoyl dehydrogenase: lpd (NCTC12898_00514), lpd3 (NCTC12898_01601).
4) From the substrate of step 2: Glycine + Tetrahydrofolate => Ammonia + 5,10-Methylenetetrahydrofolate. Glycine + Tetrahydrofolate + NAD+ <=> 5,10-Methylenetetrahydrofolate + Ammonia + CO2 + NADH + H+ (R01221, EC 1.4.1.27). Catalysed by glycine cleavage system P protein (glycine dehydrogenase): gcvP; dihydrolipoyl dehydrogenase: lpd, lpd3; glycine cleavage system T protein (aminomethyltransferase): gcvT; glycine cleavage system H protein: gcvH (NCTC12898_01152).

[Serine biosynthesis, glycerate-3P => serine (module M00020, partly present)]
1) 3-Phospho-D-glycerate <=> 3-Phosphonooxypyruvate. 3-Phospho-D-glycerate + NAD+ <=> 3-Phosphonooxypyruvate + NADH + H+ (R01513, EC 1.1.1.95). Catalysed by D-3-phosphoglycerate dehydrogenase / 2-oxoglutarate reductase: serA (NCTC12898_00997).
2) 3-Phosphonooxypyruvate <=> O-Phospho-L-serine. O-Phospho-L-serine + 2-Oxoglutarate <=> 3-Phosphonooxypyruvate + L-Glutamate (R04173, EC 2.6.1.52). Catalysed by phosphoserine aminotransferase: serC (NCTC12898_00217).
3) O-Phospho-L-serine => L-Serine. Reaction R00582. No gene is listed for this step.

[Further reactions]
Glycine <=> L-Serine. 5,10-Methylenetetrahydrofolate + Glycine + H2O <=> Tetrahydrofolate + L-Serine (R00945, EC 2.1.2.1). Catalysed by glycine hydroxymethyltransferase: glyA2 (NCTC12898_00646).
L-Serine => Pyruvate. L-Serine <=> Pyruvate + Ammonia (R00220, EC 4.3.1.17, 4.3.1.19). Catalysed by L-serine dehydratase: tdcG (NCTC12898_00818); threonine dehydratase: ilvA (NCTC12898_00979).
L-Threonine => 2-Oxobutanoate. L-Threonine <=> 2-Oxobutanoate + Ammonia (R00996, EC 4.3.1.19). Catalysed by threonine dehydratase: ilvA.
L-Serine => Phosphatidylserine. CDP-diacylglycerol + L-Serine <=> CMP + Phosphatidylserine (R01800, EC 2.7.8.8). Catalysed by CDP-diacylglycerol---serine O-phosphatidyltransferase: NCTC12898_00458.
2-Phospho-D-glycerate <=> 3-Phospho-D-glycerate (R01518, EC 5.4.2.11). Catalysed by 2,3-bisphosphoglycerate-dependent phosphoglycerate mutase: gpmA (NCTC12898_01115).

[Modules complete in this genome]
Threonine biosynthesis, aspartate => homoserine => threonine (M00018)
Glycine cleavage system (M00621)
